Organism: Rattus norvegicus. Proteins placed by automatic annotation (unreviewed entries).

Member: phosphoenolpyruvate carboxykinase (GTP) (EC 4.1.1.32). Genes: Pck2 (B2RYG2)
  oxaloacetate + GTP = phosphoenolpyruvate + GDP + CO2 [RHEA:10388]
Member: fructose-bisphosphatase (EC 3.1.3.11). Genes: Fbp1 (F1LRT1)
  beta-D-fructose 1,6-bisphosphate + H2O = beta-D-fructose 6-phosphate + phosphate [RHEA:11064]
Member: glucose-6-phosphatase (EC 3.1.3.9). Genes: G6pc1 (A0A8L2QF08)
  D-glucose 6-phosphate + H2O = D-glucose + phosphate [RHEA:16689]
Member: triose-phosphate isomerase (EC 5.3.1.1); methylglyoxal synthase (EC 4.2.3.3). Genes: LOC246267 (O88328), Tpi1l1 (Q6SA19), Tpi1l2 (A0A8I5ZVI4), Tpi1 (A0A8L2QAQ2)
  D-glyceraldehyde 3-phosphate = dihydroxyacetone phosphate [RHEA:18585]
  dihydroxyacetone phosphate = methylglyoxal + phosphate [RHEA:17937]
Member: pyruvate carboxylase (EC 6.4.1.1). Genes: Pc (A0A0G2JTL5)
  hydrogencarbonate + pyruvate + ATP = oxaloacetate + ADP + phosphate + H(+) [RHEA:20844]
Other members. Genes: Pck2 (A0A8I5ZVZ5), G6pc3 (A0A8L2QFI1), Pc (A0A8L2URL3)

Pathway: gluconeogenesis (carbohydrate biosynthesis) in Rattus norvegicus.
